EMBL GEMs Desulfamplus magnetovallimortis: Lysine biosynthesis
Organism: Desulfamplus magnetovallimortis
3 reactions and 2 genes.
The model file names no subsystems; reactions are grouped by the subsystem or pathway that their identifiers have in BiGG, VMH, KEGG or MetaCyc, so a group may be only a fragment of its pathway.

- Acetyl-CoA + H2O + 2,3,4,5-Tetrahydrodipicolinate -> CoA + N-Acetyl-L-2-amino-6-oxopimelate in the cytosol. L-2,3,4,5-tetrahydrodipicolinate N2-acetyltransferase (EC 2.3.1.89), encoded by WP_080808698.1.
- L-Glutamate + N-Acetyl-L-2-amino-6-oxopimelate <-> 2-Oxoglutarate + N6-Acetyl-LL-2,6-diaminoheptanedioate in the cytosol. E N-acetyl-L,L-diaminopimelate aminotransferase (EC 2.6.1.-), encoded by WP_080799349.1.
- H2O + N6-Acetyl-LL-2,6-diaminoheptanedioate <-> LL-2,6-Diaminoheptanedioate + Acetate in the cytosol. N-acetyl-L,L-diaminopimelate deacetylase (EC 3.5.1.47), no gene assigned.